One subsystem of Gut microbiome atlas model msp_0989, a genome-scale metabolic model of unclassified Coprococcus (metagenomic species pangenome msp_0989): 5 reactions.
The model file names no subsystems; reactions are grouped by the subsystem or pathway that their identifiers have in BiGG, VMH, KEGG or MetaCyc, so a group may be only a fragment of its pathway.

reaction | equation | compartment | EC | gene rule | PMID
Benzoyl phosphate phosphohydrolase | H2O + Benzoyl phosphate → Phosphate + 2 H+ + Benzoate | cytosol | 3.6.1.7 | - | -
Nitrile aminohydrolase | 2 H2O + Cyanobenzene ⇌ NH3 + Benzoate | cytosol | 3.5.5.1 | - | -
anthranilyl-CoA,NADH:oxygen oxidoreductase (de-aromatizing) | 2 NADH + O2 + 2 H+ + Anthranilyl-CoA → H2O + 2 NAD + 2-Amino-5-oxo-cyclohex-1-enecarboxy-CoA | cytosol | 1.14.13.40 | - | -
anthranilyl-CoA,NADH:oxygen oxidoreductase (de-aromatizing) | 2 NADPH + O2 + 2 H+ + Anthranilyl-CoA → H2O + 2 NADP + 2-Amino-5-oxo-cyclohex-1-enecarboxy-CoA | cytosol | 1.14.13.40 | - | -
Acylamide aminohydrolase | H2O + Benzamide → NH3 + Benzoate | cytosol | 3.5.1.4 | - | -

Subsystem: Aminobenzoate degradation